# Riboflavin metabolism - Nitrobacter sp. CN101
KEGG pathway nitr00740
Organism: Nitrobacter sp. CN101
The steps and any description are KEGG's general ones. This genome's genes are matched to them by orthology.
Only part of this genome's gene assignments is listed here.
Class: Metabolism > Metabolism of cofactors and vitamins

Reactions:
- GTP => 2,5-Diamino-6-(5-phospho-D-ribosylamino)pyrimidin-4(3H)-one. GTP + 4 H2O <=> Formate + 2,5-Diamino-6-(5-phospho-D-ribosylamino)pyrimidin-4(3H)-one + 2 Orthophosphate (R00425, EC 3.5.4.25). Catalysed by 3,4-dihydroxy 2-butanone 4-phosphate synthase / GTP cyclohydrolase II: ribB (NvuCN101_07790).
- D-Ribulose 5-phosphate => L-3,4-Dihydroxybutan-2-one 4-phosphate. D-Ribulose 5-phosphate <=> L-3,4-Dihydroxybutan-2-one 4-phosphate + Formate (R07281, EC 4.1.99.12). Catalysed by 3,4-dihydroxy 2-butanone 4-phosphate synthase / GTP cyclohydrolase II: ribB.
